UDP-N-acetyl-alpha-D-glucosamine biosynthesis in Compostibacillus humi

Class: Nucleotide-sugar biosynthesis. Proteins placed by automatic annotation (unreviewed entries).

Sub-pathway: UDP-N-acetyl-alpha-D-glucosamine from N-acetyl-alpha-D-glucosamine 1-phosphate
Step 1 of 1: UDP-N-acetylglucosamine diphosphorylase (EC 2.7.7.23); glucosamine-1-phosphate N-acetyltransferase (EC 2.3.1.157). Genes: glmU (GCM10010978_23780, A0A8J2XIP0)
  N-acetyl-alpha-D-glucosamine 1-phosphate + UTP + H(+) = UDP-N-acetyl-alpha-D-glucosamine + diphosphate [RHEA:13509]
  alpha-D-glucosamine 1-phosphate + acetyl-CoA = N-acetyl-alpha-D-glucosamine 1-phosphate + CoA + H(+) [RHEA:13725]
